Organism: Mus musculus (translated from human by orthology)
Evidence: text mining, prediction, high-throughput screens or automatic expansion of pathway diagrams; not curated as such by hand

Text-mined or predicted regulation:
1. Transcription factors without a cited paper, each regulates transcription of [this gene product]: Cebpa, Ctcf, Ets1, Fos, Gata3, Mitf, Stat1 [PAZAR, DoRothEA confidence D]; Cebpg [ReMap, DoRothEA confidence D]; Ep300, Foxa2, Hdac2, Hey1, Hnf4g, Maff, Mafk, Myc, Rad21, Rfx5, Rxra, Sp1, Tbp, Tcf4, Usf1, Usf2 [ENCODE-distal]; Foxa1 [ARACNe-GTEx, ENCODE-proximal, PAZAR, DoRothEA confidence D]; Hnf4a [ENCODE-distal, PAZAR, DoRothEA confidence D]

Target: St6galnac1
Identifier: Q9QZ39
Protein name: Alpha-N-acetylgalactosaminide alpha-2,6-sialyltransferase 1